Pyridoxal 5'-phosphate salvage in Epilithonimonas bovis DSM 19482

Class: Cofactor metabolism. Proteins placed by automatic annotation (unreviewed entries).

Sub-pathway: pyridoxal 5'-phosphate from pyridoxine 5'-phosphate
Step 1 of 1: pyridoxal 5'-phosphate synthase (EC 1.4.3.5). Genes: pdxH (SAMN05660493_00380, A0A1U7PQ49)
  pyridoxine 5'-phosphate + O2 = pyridoxal 5'-phosphate + H2O2 [RHEA:15149]
  pyridoxamine 5'-phosphate + O2 + H2O = pyridoxal 5'-phosphate + H2O2 + NH4(+) [RHEA:15817]
